One subsystem of Path2Models BMID000000140358, a genome-scale metabolic model of Xanthomonas campestris pv. vesicatoria (strain 85-10): 2 reactions and 3 genes.
The model assigns no subsystems; reactions are grouped by the KEGG pathway of their KEGG reaction, so a group may be only a fragment of its pathway. Arrows are two-way because the pipeline did not curate directions.

1. R05506, EC 2.3.1.-, 2.3.1.16
   CoA + 3-oxo-3-phenylpropionyl-CoA ⇌ acetyl-CoA(4-) + benzoyl-CoA  (intracellular)
   Genes: XCV2063
   KEGG R05506

2. R05440, EC 1.14.12.-
   H(+) + NADH(2-) + ethylbenzene + dioxygen ⇌ cis-1,2-dihydro-3-ethylcatechol + NAD(+)  (intracellular)
   Genes: XCV2179 or XCV3084
   KEGG R05440

Subsystem: Ethylbenzene degradation